Phosphatidylglycerol biosynthesis in Arenimonas malthae CC-JY-1

Class: Phospholipid metabolism. Proteins placed by automatic annotation (unreviewed entries).

Sub-pathway: phosphatidylglycerol from CDP-diacylglycerol
Step 2 of 2: phosphatidylglycerophosphatase (EC 3.1.3.27). Genes: N790_14650 (A0A091BLB6)
  a 1,2-diacyl-sn-glycero-3-phospho-(1'-sn-glycero-3'-phosphate) + H2O = a 1,2-diacyl-sn-glycero-3-phospho-(1'-sn-glycerol) + phosphate [RHEA:33751]
